Pathway: Carbon fixation in photosynthetic organisms - Thermoanaerobacterium thermosaccharolyticum DSM 571
KEGG pathway ttm00710
Organism: Thermoanaerobacterium thermosaccharolyticum DSM 571 (Prokaryotes > Bacteria > Clostridia > Thermoanaerobacterium)
Projected from a reference pathway through KEGG orthologs, so not all of it need apply to this organism.
Class: Metabolism > Energy metabolism

Reductive pentose phosphate cycle (Calvin cycle) (module M00165, partly present):
Step 1: CO2 + D-Ribulose 1,5-bisphosphate => 3-Phospho-D-glycerate. Reaction R00024. No gene is listed for this step.
Step 2: 3-Phospho-D-glycerate => 3-Phospho-D-glyceroyl phosphate. ATP + 3-Phospho-D-glycerate <=> ADP + 3-Phospho-D-glyceroyl phosphate (R01512, EC 2.7.2.3). Catalysed by phosphoglycerate kinase: Tthe_2020.
Step 3: 3-Phospho-D-glyceroyl phosphate => D-Glyceraldehyde 3-phosphate. D-Glyceraldehyde 3-phosphate + Orthophosphate + NAD+ <=> 3-Phospho-D-glyceroyl phosphate + NADH + H+ (R01061, EC 1.2.1.12). Catalysed by glyceraldehyde 3-phosphate dehydrogenase (phosphorylating): Tthe_2021.
Step 4: D-Glyceraldehyde 3-phosphate <=> Glycerone phosphate (R01015, EC 5.3.1.1). Catalysed by triosephosphate isomerase (TIM): Tthe_2019.
Step 5: D-Glyceraldehyde 3-phosphate + Glycerone phosphate => D-Fructose 1,6-bisphosphate. D-Fructose 1,6-bisphosphate <=> Glycerone phosphate + D-Glyceraldehyde 3-phosphate (R01068, EC 4.1.2.13). Catalysed by fructose-bisphosphate aldolase, class II: Tthe_2541.
Step 6: D-Fructose 1,6-bisphosphate => D-Fructose 6-phosphate. Reaction R00762. No gene is listed for this step.
Step 7: D-Fructose 6-phosphate + D-Glyceraldehyde 3-phosphate <=> D-Erythrose 4-phosphate + D-Xylulose 5-phosphate (R01067, EC 2.2.1.1). Catalysed by transketolase: Tthe_1243, Tthe_1907, Tthe_1908.
Step 8: D-Erythrose 4-phosphate + Glycerone phosphate => Sedoheptulose 1,7-bisphosphate. Sedoheptulose 1,7-bisphosphate <=> Glycerone phosphate + D-Erythrose 4-phosphate (R01829, EC 4.1.2.13). Catalysed by fructose-bisphosphate aldolase, class II: Tthe_2541.
Step 9: From the product of step 7: D-Erythrose 4-phosphate + D-Fructose 6-phosphate => Sedoheptulose 7-phosphate + D-Glyceraldehyde 3-phosphate. Sedoheptulose 7-phosphate + D-Glyceraldehyde 3-phosphate <=> D-Erythrose 4-phosphate + D-Fructose 6-phosphate (R08575, EC 2.2.1.2). Catalysed by transaldolase: Tthe_1906, Tthe_2540.
Step 10: From the product of step 8: Sedoheptulose 1,7-bisphosphate => Sedoheptulose 7-phosphate. Reaction R01845. No gene is listed for this step.
Step 11: Sedoheptulose 7-phosphate + D-Glyceraldehyde 3-phosphate <=> D-Ribose 5-phosphate + D-Xylulose 5-phosphate (R01641, EC 2.2.1.1). Catalysed by transketolase: Tthe_1243, Tthe_1907, Tthe_1908.
Step 12: D-Ribose 5-phosphate <=> D-Ribulose 5-phosphate (R01056, EC 5.3.1.6). Catalysed by ribose 5-phosphate isomerase B: Tthe_1904, Tthe_2464, Tthe_2530.
Step 13: From the product of step 11: D-Xylulose 5-phosphate => D-Ribulose 5-phosphate. D-Ribulose 5-phosphate <=> D-Xylulose 5-phosphate (R01529, EC 5.1.3.1). Catalysed by ribulose-phosphate 3-epimerase: Tthe_1518, Tthe_1902, Tthe_1905.
Step 14: D-Ribulose 5-phosphate => D-Ribulose 1,5-bisphosphate. Reaction R01523. No gene is listed for this step.

Further reactions:
Pyruvate => Phosphoenolpyruvate. ATP + Pyruvate + Orthophosphate <=> AMP + Phosphoenolpyruvate + Diphosphate (R00206, EC 2.7.9.1). Catalysed by pyruvate, orthophosphate dikinase: Tthe_1206.

Compounds on the reference map, across all species:
H2O; CO2; Pyruvate; Oxaloacetate; L-Alanine; L-Aspartate; Phosphoenolpyruvate; D-Fructose 6-phosphate; Glycerone phosphate; D-Ribose 5-phosphate; D-Glyceraldehyde 3-phosphate; (S)-Malate; 3-Phospho-D-glycerate; D-Ribulose 5-phosphate; D-Xylulose 5-phosphate; 3-Phospho-D-glyceroyl phosphate; D-Erythrose 4-phosphate; D-Fructose 1,6-bisphosphate; Sedoheptulose 1,7-bisphosphate; D-Ribulose 1,5-bisphosphate; Sedoheptulose 7-phosphate

Related pathways:
Glycolysis / Gluconeogenesis; Phenylalanine, tyrosine and tryptophan biosynthesis; Glyoxylate and dicarboxylate metabolism; Other carbon fixation pathways
